Organism: Bacteroides intestinalis
Category: Metabolite Pathway / Metabolic
Propagated by homology from SMP0000774

Summary:
2,3-Dihydroxybenzoate, also known as 2-pyrochatechuic acid or hypogallic acid, is a phenol compound found in bacteria that can be a component of siderophores. These are compounds that strongly bind iron molecules and allow them to be taken up and used by the bacteria in cases of iron scarcity. An example of a siderophore in E. coli is enterobactin, which can be produced from 2,3-dihydroxybenzoate as part of the enterobactin biosynthesis pathway. In this pathway, chorismate, which is the product of the chorismate biosynthesis pathway, is converted to isochorismate in a reaction catalyzed by isochorismate synthase. Following this, a water molecule is added to isochorismate by isochorismatase, which then removes a pyruvic acid molecule as a byproduct, and forms (2S, 3S)-2,3-dihydroxy-2,3-dihydrobenzoate. Finally, 2,3-dihydro-2,3-dihydroxybenzoate dehydrogenase catalyzes the dehydrogenation of (2S, 3S)-2,3-dihydroxy-2,3-dihydrobenzoate into 2-pyrocatechuric acid (2,3-dihydroxybenzoate), using NAD as a cofactor. 2-Pyrocatechuric acid can then be used as a part of the enterobactin biosynthesis pathway, or it can be converted to 2-carboxymuconate by blue copper oxidase cueO.

Compounds and other labels in the diagram:
(2S,3S)-2,3-dihydroxy-2,3-dihydrobenzoate; 2-Carboxymuconate; 2-Pyrocatechuic acid; Chorismate; Hydrogen Ion; isochorismate; NAD; NADH; Oxygen; Protein; Pyruvic acid; Water

Pathway: 2,3-Dihydroxybenzoate Biosynthesis (SMP0364158, PW370007)